Enterobactin biosynthesis in Kluyvera georgiana ATCC 51603

Class: Siderophore biosynthesis. Proteins placed by automatic annotation (unreviewed entries).

Member. Genes: M989_03963 (A0A1B7JHG0)
  apo-[peptidyl-carrier protein] + CoA = holo-[peptidyl-carrier protein] + adenosine 3',5'-bisphosphate + H(+) [RHEA:46228]
  apo-[aryl-carrier protein] + CoA = holo-[aryl-carrier protein] + adenosine 3',5'-bisphosphate + H(+) [RHEA:48404]
Other members. Genes: entH (M989_03977, A0A1B7JGG1)
